Pinene, camphor and geraniol degradation - Arthrobacter polaris
KEGG pathway apoa00907
Organism: Arthrobacter polaris (Prokaryotes > Bacteria > Actinomycetota > Arthrobacter)
Derived from the reference map by orthology, which does not show that the pathway is active here.
Only part of this genome's gene assignments is listed here.
Class: Metabolism > Metabolism of terpenoids and polyketides

[Reactions]
- 7-Methyl-3-oxo-6-octenoyl-CoA => 5-Methylhex-4-enoyl-CoA. 7-Methyl-3-oxo-6-octenoyl-CoA + CoA <=> 5-Methylhex-4-enoyl-CoA + Acetyl-CoA (R08091, EC 2.3.1.16). Catalysed by acetyl-CoA acyltransferase: J0916_04940, J0916_10405.
- 5-Methyl-3-oxo-4-hexenoyl-CoA => 3-Methylcrotonyl-CoA. 5-Methyl-3-oxo-4-hexenoyl-CoA + CoA <=> 3-Methylcrotonyl-CoA + Acetyl-CoA (R08095, EC 2.3.1.16). Catalysed by acetyl-CoA acyltransferase: J0916_04940, J0916_10405.
